# Pcdhb8
Organism: Mus musculus (translated from human by orthology)
Evidence: text mining, prediction, high-throughput screens or automatic expansion of pathway diagrams; not curated as such by hand
Identifier: Q91XZ2
Protein name: Protocadherin beta-8

Text-mined or predicted regulation:
Transcription factors without a cited paper, each regulates transcription of Pcdhb8: Cebpb, Ep300, Max, Mxi1, Myc, Rad21, Smarcc1, Smc3, Stat1, Tfap2c [ENCODE-distal]; Ctcf [PAZAR, DoRothEA confidence D]